Reactions with no subsystem in Saccharomyces cerevisiae S288C (part 16 of 23)
Subsystem of ecYeastGEM (ecModels, model), a genome-scale metabolic model of Saccharomyces cerevisiae S288C. It holds 4361 reactions and 1138 genes.

2924. phosphatidate (1-16:0, 2-16:1) transport, ER membrane-vacuolar membrane (reversible) (r_3829_REV)
   phosphatidate (1-16:0, 2-16:1) [vacuolar membrane] => phosphatidate (1-16:0, 2-16:1) [endoplasmic reticulum membrane]

2925. phosphatidate (1-16:0, 2-16:1) [endoplasmic reticulum membrane] SLIME rxn (r_4080)
   phosphatidate (1-16:0, 2-16:1) [endoplasmic reticulum membrane] => 0.64487 phosphatidate backbone [endoplasmic reticulum membrane] + 0.256429 C16:0 chain [cytoplasm] + 0.254413 C16:1 chain [cytoplasm]
   Note: NOTES: pseudo-reaction part of the SLIMEr formalism (PR #112); units in mg/gDWh

2926. phosphatidate transport (r_4057)
   phosphatidate backbone [endoplasmic reticulum membrane] => phosphatidate backbone [cytoplasm]
   Note: NOTES: pseudo-reaction part of the SLIMEr formalism (PR #112); units in mg/gDWh

2927. phosphatidate (1-16:0, 2-16:1) transport, cell envelope-ER membrane (reversible) (r_3903_REV)
   phosphatidate (1-16:0, 2-16:1) [endoplasmic reticulum membrane] => phosphatidate (1-16:0, 2-16:1) [cell envelope]

2928. phosphatidate (1-16:0, 2-16:1) transport, cell envelope-ER membrane (r_3903)
   phosphatidate (1-16:0, 2-16:1) [cell envelope] => phosphatidate (1-16:0, 2-16:1) [endoplasmic reticulum membrane]

2929. DGPP phosphatase (1-16:1, 2-16:1), Golgi membrane (No1) (r_3233No1)
   H2O [Golgi membrane] + 1,2-diacylglycerol 3-diphosphate (1-16:1, 2-16:1) [Golgi membrane] + 2.4002e-05 prot_Q04396 [cytoplasm] => phosphate [Golgi membrane] + phosphatidate (1-16:1, 2-16:1) [Golgi membrane] + 2 H+ [Golgi membrane]
   Genes: LPP1 [YDR503C]

2930. PA kinase (1-16:1, 2-16:1), Golgi membrane (r_3333)
   phosphatidate (1-16:1, 2-16:1) + H+ + ATP => ADP + 1,2-diacylglycerol 3-diphosphate (1-16:1, 2-16:1)  (Golgi membrane)
   Note: NOTES: model.S(1640,2935) curated (PR #222)

2931. PA kinase (1-16:1, 2-16:1), Golgi membrane (reversible) (r_3333_REV)
   ADP + 1,2-diacylglycerol 3-diphosphate (1-16:1, 2-16:1) => phosphatidate (1-16:1, 2-16:1) + H+ + ATP  (Golgi membrane)
   Note: NOTES: model.S(1640,2935) curated (PR #222)

2932. phosphatidate (1-16:1, 2-16:1) transport, ER membrane-Golgi membrane (reversible) (r_3798_REV)
   phosphatidate (1-16:1, 2-16:1) [Golgi membrane] => phosphatidate (1-16:1, 2-16:1) [endoplasmic reticulum membrane]

2933. phosphatidate (1-16:1, 2-16:1) transport, ER membrane-mitochondrial membrane (r_3760)
   phosphatidate (1-16:1, 2-16:1) [endoplasmic reticulum membrane] => phosphatidate (1-16:1, 2-16:1) [mitochondrial membrane]

2934. phosphatidate (1-16:1, 2-16:1) transport, ER membrane-mitochondrial membrane (reversible) (r_3760_REV)
   phosphatidate (1-16:1, 2-16:1) [mitochondrial membrane] => phosphatidate (1-16:1, 2-16:1) [endoplasmic reticulum membrane]

2935. phosphatidate (1-16:1, 2-16:1) transport, ER membrane-Golgi membrane (r_3798)
   phosphatidate (1-16:1, 2-16:1) [endoplasmic reticulum membrane] => phosphatidate (1-16:1, 2-16:1) [Golgi membrane]

2936. phosphatidate (1-16:1, 2-16:1) transport, ER membrane-vacuolar membrane (r_3830)
   phosphatidate (1-16:1, 2-16:1) [endoplasmic reticulum membrane] => phosphatidate (1-16:1, 2-16:1) [vacuolar membrane]

2937. PA kinase (1-16:1, 2-16:1), vacuolar membrane (r_3341)
   phosphatidate (1-16:1, 2-16:1) + H+ + ATP => ADP + 1,2-diacylglycerol 3-diphosphate (1-16:1, 2-16:1)  (vacuolar membrane)
   Note: NOTES: model.S(1658,2943) curated (PR #222)

2938. PA kinase (1-16:1, 2-16:1), vacuolar membrane (reversible) (r_3341_REV)
   ADP + 1,2-diacylglycerol 3-diphosphate (1-16:1, 2-16:1) => phosphatidate (1-16:1, 2-16:1) + H+ + ATP  (vacuolar membrane)
   Note: NOTES: model.S(1658,2943) curated (PR #222)

2939. phosphatidate (1-16:1, 2-16:1) transport, ER membrane-vacuolar membrane (reversible) (r_3830_REV)
   phosphatidate (1-16:1, 2-16:1) [vacuolar membrane] => phosphatidate (1-16:1, 2-16:1) [endoplasmic reticulum membrane]

2940. phosphatidate (1-16:1, 2-16:1) [endoplasmic reticulum membrane] SLIME rxn (r_4082)
   phosphatidate (1-16:1, 2-16:1) [endoplasmic reticulum membrane] => 0.64487 phosphatidate backbone [endoplasmic reticulum membrane] + 0.508826 C16:1 chain [cytoplasm]
   Note: NOTES: pseudo-reaction part of the SLIMEr formalism (PR #112); units in mg/gDWh

2941. phosphatidate (1-16:1, 2-16:1) transport, cell envelope-ER membrane (reversible) (r_3904_REV)
   phosphatidate (1-16:1, 2-16:1) [endoplasmic reticulum membrane] => phosphatidate (1-16:1, 2-16:1) [cell envelope]

2942. phosphatidate (1-16:1, 2-16:1) transport, cell envelope-ER membrane (r_3904)
   phosphatidate (1-16:1, 2-16:1) [cell envelope] => phosphatidate (1-16:1, 2-16:1) [endoplasmic reticulum membrane]

2943. DGPP phosphatase (1-18:0, 2-16:1), Golgi membrane (No1) (r_3234No1)
   H2O [Golgi membrane] + 1,2-diacylglycerol 3-diphosphate (1-18:0, 2-16:1) [Golgi membrane] + 2.4002e-05 prot_Q04396 [cytoplasm] => phosphate [Golgi membrane] + phosphatidate (1-18:0, 2-16:1) [Golgi membrane] + 2 H+ [Golgi membrane]
   Genes: LPP1 [YDR503C]

2944. PA kinase (1-18:0, 2-16:1), Golgi membrane (r_3334)
   phosphatidate (1-18:0, 2-16:1) + H+ + ATP => ADP + 1,2-diacylglycerol 3-diphosphate (1-18:0, 2-16:1)  (Golgi membrane)
   Note: NOTES: model.S(1640,2936) curated (PR #222)

2945. PA kinase (1-18:0, 2-16:1), Golgi membrane (reversible) (r_3334_REV)
   ADP + 1,2-diacylglycerol 3-diphosphate (1-18:0, 2-16:1) => phosphatidate (1-18:0, 2-16:1) + H+ + ATP  (Golgi membrane)
   Note: NOTES: model.S(1640,2936) curated (PR #222)

2946. phosphatidate (1-18:0, 2-16:1) transport, ER membrane-Golgi membrane (reversible) (r_3799_REV)
   phosphatidate (1-18:0, 2-16:1) [Golgi membrane] => phosphatidate (1-18:0, 2-16:1) [endoplasmic reticulum membrane]

2947. phosphatidate (1-18:0, 2-16:1) transport, ER membrane-mitochondrial membrane (r_3761)
   phosphatidate (1-18:0, 2-16:1) [endoplasmic reticulum membrane] => phosphatidate (1-18:0, 2-16:1) [mitochondrial membrane]

2948. phosphatidate (1-18:0, 2-16:1) transport, ER membrane-mitochondrial membrane (reversible) (r_3761_REV)
   phosphatidate (1-18:0, 2-16:1) [mitochondrial membrane] => phosphatidate (1-18:0, 2-16:1) [endoplasmic reticulum membrane]

2949. phosphatidate (1-18:0, 2-16:1) transport, ER membrane-Golgi membrane (r_3799)
   phosphatidate (1-18:0, 2-16:1) [endoplasmic reticulum membrane] => phosphatidate (1-18:0, 2-16:1) [Golgi membrane]

2950. phosphatidate (1-18:0, 2-16:1) transport, ER membrane-vacuolar membrane (r_3831)
   phosphatidate (1-18:0, 2-16:1) [endoplasmic reticulum membrane] => phosphatidate (1-18:0, 2-16:1) [vacuolar membrane]

2951. PA kinase (1-18:0, 2-16:1), vacuolar membrane (r_3342)
   phosphatidate (1-18:0, 2-16:1) + H+ + ATP => ADP + 1,2-diacylglycerol 3-diphosphate (1-18:0, 2-16:1)  (vacuolar membrane)
   Note: NOTES: model.S(1658,2944) curated (PR #222)

2952. PA kinase (1-18:0, 2-16:1), vacuolar membrane (reversible) (r_3342_REV)
   ADP + 1,2-diacylglycerol 3-diphosphate (1-18:0, 2-16:1) => phosphatidate (1-18:0, 2-16:1) + H+ + ATP  (vacuolar membrane)
   Note: NOTES: model.S(1658,2944) curated (PR #222)

2953. phosphatidate (1-18:0, 2-16:1) transport, ER membrane-vacuolar membrane (reversible) (r_3831_REV)
   phosphatidate (1-18:0, 2-16:1) [vacuolar membrane] => phosphatidate (1-18:0, 2-16:1) [endoplasmic reticulum membrane]

2954. phosphatidate (1-18:0, 2-16:1) [endoplasmic reticulum membrane] SLIME rxn (r_4084)
   phosphatidate (1-18:0, 2-16:1) [endoplasmic reticulum membrane] => 0.67494 phosphatidate backbone [endoplasmic reticulum membrane] + 0.254413 C16:1 chain [cytoplasm] + 0.284483 C18:0 chain [cytoplasm]
   Note: NOTES: pseudo-reaction part of the SLIMEr formalism (PR #112); units in mg/gDWh

2955. phosphatidate (1-18:0, 2-16:1) transport, cell envelope-ER membrane (reversible) (r_3905_REV)
   phosphatidate (1-18:0, 2-16:1) [endoplasmic reticulum membrane] => phosphatidate (1-18:0, 2-16:1) [cell envelope]

2956. phosphatidate (1-18:0, 2-16:1) transport, cell envelope-ER membrane (r_3905)
   phosphatidate (1-18:0, 2-16:1) [cell envelope] => phosphatidate (1-18:0, 2-16:1) [endoplasmic reticulum membrane]

2957. DGPP phosphatase (1-18:1, 2-16:1), Golgi membrane (No1) (r_3235No1)
   H2O [Golgi membrane] + 1,2-diacylglycerol 3-diphosphate (1-18:1, 2-16:1) [Golgi membrane] + 2.4002e-05 prot_Q04396 [cytoplasm] => phosphate [Golgi membrane] + phosphatidate (1-18:1, 2-16:1) [Golgi membrane] + 2 H+ [Golgi membrane]
   Genes: LPP1 [YDR503C]

2958. PA kinase (1-18:1, 2-16:1), Golgi membrane (r_3335)
   phosphatidate (1-18:1, 2-16:1) + H+ + ATP => ADP + 1,2-diacylglycerol 3-diphosphate (1-18:1, 2-16:1)  (Golgi membrane)
   Note: NOTES: model.S(1640,2937) curated (PR #222)

2959. PA kinase (1-18:1, 2-16:1), Golgi membrane (reversible) (r_3335_REV)
   ADP + 1,2-diacylglycerol 3-diphosphate (1-18:1, 2-16:1) => phosphatidate (1-18:1, 2-16:1) + H+ + ATP  (Golgi membrane)
   Note: NOTES: model.S(1640,2937) curated (PR #222)

2960. phosphatidate (1-18:1, 2-16:1) transport, ER membrane-Golgi membrane (reversible) (r_3800_REV)
   phosphatidate (1-18:1, 2-16:1) [Golgi membrane] => phosphatidate (1-18:1, 2-16:1) [endoplasmic reticulum membrane]

2961. phosphatidate (1-18:1, 2-16:1) transport, ER membrane-mitochondrial membrane (r_3762)
   phosphatidate (1-18:1, 2-16:1) [endoplasmic reticulum membrane] => phosphatidate (1-18:1, 2-16:1) [mitochondrial membrane]

2962. phosphatidate (1-18:1, 2-16:1) transport, ER membrane-mitochondrial membrane (reversible) (r_3762_REV)
   phosphatidate (1-18:1, 2-16:1) [mitochondrial membrane] => phosphatidate (1-18:1, 2-16:1) [endoplasmic reticulum membrane]

2963. phosphatidate (1-18:1, 2-16:1) transport, ER membrane-Golgi membrane (r_3800)
   phosphatidate (1-18:1, 2-16:1) [endoplasmic reticulum membrane] => phosphatidate (1-18:1, 2-16:1) [Golgi membrane]

2964. phosphatidate (1-18:1, 2-16:1) transport, ER membrane-vacuolar membrane (r_3832)
   phosphatidate (1-18:1, 2-16:1) [endoplasmic reticulum membrane] => phosphatidate (1-18:1, 2-16:1) [vacuolar membrane]

2965. PA kinase (1-18:1, 2-16:1), vacuolar membrane (r_3343)
   phosphatidate (1-18:1, 2-16:1) + H+ + ATP => ADP + 1,2-diacylglycerol 3-diphosphate (1-18:1, 2-16:1)  (vacuolar membrane)
   Note: NOTES: model.S(1658,2945) curated (PR #222)

2966. PA kinase (1-18:1, 2-16:1), vacuolar membrane (reversible) (r_3343_REV)
   ADP + 1,2-diacylglycerol 3-diphosphate (1-18:1, 2-16:1) => phosphatidate (1-18:1, 2-16:1) + H+ + ATP  (vacuolar membrane)
   Note: NOTES: model.S(1658,2945) curated (PR #222)

2967. phosphatidate (1-18:1, 2-16:1) transport, ER membrane-vacuolar membrane (reversible) (r_3832_REV)
   phosphatidate (1-18:1, 2-16:1) [vacuolar membrane] => phosphatidate (1-18:1, 2-16:1) [endoplasmic reticulum membrane]

2968. phosphatidate (1-18:1, 2-16:1) [endoplasmic reticulum membrane] SLIME rxn (r_4086)
   phosphatidate (1-18:1, 2-16:1) [endoplasmic reticulum membrane] => 0.672924 phosphatidate backbone [endoplasmic reticulum membrane] + 0.254413 C16:1 chain [cytoplasm] + 0.282467 C18:1 chain [cytoplasm]
   Note: NOTES: pseudo-reaction part of the SLIMEr formalism (PR #112); units in mg/gDWh

2969. phosphatidate (1-18:1, 2-16:1) transport, cell envelope-ER membrane (reversible) (r_3906_REV)
   phosphatidate (1-18:1, 2-16:1) [endoplasmic reticulum membrane] => phosphatidate (1-18:1, 2-16:1) [cell envelope]

2970. phosphatidate (1-18:1, 2-16:1) transport, cell envelope-ER membrane (r_3906)
   phosphatidate (1-18:1, 2-16:1) [cell envelope] => phosphatidate (1-18:1, 2-16:1) [endoplasmic reticulum membrane]

2971. DGPP phosphatase (1-16:0, 2-18:1), Golgi membrane (No1) (r_3236No1)
   H2O [Golgi membrane] + 1,2-diacylglycerol 3-diphosphate (1-16:0, 2-18:1) [Golgi membrane] + 2.4002e-05 prot_Q04396 [cytoplasm] => phosphate [Golgi membrane] + phosphatidate (1-16:0, 2-18:1) [Golgi membrane] + 2 H+ [Golgi membrane]
   Genes: LPP1 [YDR503C]

2972. PA kinase (1-16:0, 2-18:1), Golgi membrane (r_3336)
   phosphatidate (1-16:0, 2-18:1) + H+ + ATP => ADP + 1,2-diacylglycerol 3-diphosphate (1-16:0, 2-18:1)  (Golgi membrane)
   Note: NOTES: model.S(1640,2938) curated (PR #222)

2973. PA kinase (1-16:0, 2-18:1), Golgi membrane (reversible) (r_3336_REV)
   ADP + 1,2-diacylglycerol 3-diphosphate (1-16:0, 2-18:1) => phosphatidate (1-16:0, 2-18:1) + H+ + ATP  (Golgi membrane)
   Note: NOTES: model.S(1640,2938) curated (PR #222)

2974. phosphatidate (1-16:0, 2-18:1) transport, ER membrane-Golgi membrane (reversible) (r_3801_REV)
   phosphatidate (1-16:0, 2-18:1) [Golgi membrane] => phosphatidate (1-16:0, 2-18:1) [endoplasmic reticulum membrane]

2975. phosphatidate (1-16:0, 2-18:1) transport, ER membrane-mitochondrial membrane (r_3763)
   phosphatidate (1-16:0, 2-18:1) [endoplasmic reticulum membrane] => phosphatidate (1-16:0, 2-18:1) [mitochondrial membrane]

2976. phosphatidate (1-16:0, 2-18:1) transport, ER membrane-mitochondrial membrane (reversible) (r_3763_REV)
   phosphatidate (1-16:0, 2-18:1) [mitochondrial membrane] => phosphatidate (1-16:0, 2-18:1) [endoplasmic reticulum membrane]

2977. phosphatidate (1-16:0, 2-18:1) transport, ER membrane-Golgi membrane (r_3801)
   phosphatidate (1-16:0, 2-18:1) [endoplasmic reticulum membrane] => phosphatidate (1-16:0, 2-18:1) [Golgi membrane]

2978. phosphatidate (1-16:0, 2-18:1) transport, ER membrane-vacuolar membrane (r_3833)
   phosphatidate (1-16:0, 2-18:1) [endoplasmic reticulum membrane] => phosphatidate (1-16:0, 2-18:1) [vacuolar membrane]

2979. PA kinase (1-16:0, 2-18:1), vacuolar membrane (r_3344)
   phosphatidate (1-16:0, 2-18:1) + H+ + ATP => ADP + 1,2-diacylglycerol 3-diphosphate (1-16:0, 2-18:1)  (vacuolar membrane)
   Note: NOTES: model.S(1658,2946) curated (PR #222)

2980. PA kinase (1-16:0, 2-18:1), vacuolar membrane (reversible) (r_3344_REV)
   ADP + 1,2-diacylglycerol 3-diphosphate (1-16:0, 2-18:1) => phosphatidate (1-16:0, 2-18:1) + H+ + ATP  (vacuolar membrane)
   Note: NOTES: model.S(1658,2946) curated (PR #222)

2981. phosphatidate (1-16:0, 2-18:1) transport, ER membrane-vacuolar membrane (reversible) (r_3833_REV)
   phosphatidate (1-16:0, 2-18:1) [vacuolar membrane] => phosphatidate (1-16:0, 2-18:1) [endoplasmic reticulum membrane]

2982. phosphatidate (1-16:0, 2-18:1) [endoplasmic reticulum membrane] SLIME rxn (r_4081)
   phosphatidate (1-16:0, 2-18:1) [endoplasmic reticulum membrane] => 0.67494 phosphatidate backbone [endoplasmic reticulum membrane] + 0.256429 C16:0 chain [cytoplasm] + 0.282467 C18:1 chain [cytoplasm]
   Note: NOTES: pseudo-reaction part of the SLIMEr formalism (PR #112); units in mg/gDWh

2983. phosphatidate (1-16:0, 2-18:1) transport, lipid particle-ER membrane (reversible) (r_3755_REV)
   phosphatidate (1-16:0, 2-18:1) [endoplasmic reticulum membrane] => phosphatidate (1-16:0, 2-18:1) [lipid particle]

2984. phosphatidate (1-16:0, 2-18:1) transport, lipid particle-ER membrane (r_3755)
   phosphatidate (1-16:0, 2-18:1) [lipid particle] => phosphatidate (1-16:0, 2-18:1) [endoplasmic reticulum membrane]

2985. phosphatidate (1-16:0, 2-18:1) transport, cell envelope-ER membrane (reversible) (r_3907_REV)
   phosphatidate (1-16:0, 2-18:1) [endoplasmic reticulum membrane] => phosphatidate (1-16:0, 2-18:1) [cell envelope]

2986. phosphatidate (1-16:0, 2-18:1) transport, cell envelope-ER membrane (r_3907)
   phosphatidate (1-16:0, 2-18:1) [cell envelope] => phosphatidate (1-16:0, 2-18:1) [endoplasmic reticulum membrane]

2987. DGPP phosphatase (1-16:1, 2-18:1), Golgi membrane (No1) (r_3237No1)
   H2O [Golgi membrane] + 1,2-diacylglycerol 3-diphosphate (1-16:1, 2-18:1) [Golgi membrane] + 2.4002e-05 prot_Q04396 [cytoplasm] => phosphate [Golgi membrane] + phosphatidate (1-16:1, 2-18:1) [Golgi membrane] + 2 H+ [Golgi membrane]
   Genes: LPP1 [YDR503C]

2988. PA kinase (1-16:1, 2-18:1), Golgi membrane (r_3337)
   phosphatidate (1-16:1, 2-18:1) + H+ + ATP => ADP + 1,2-diacylglycerol 3-diphosphate (1-16:1, 2-18:1)  (Golgi membrane)
   Note: NOTES: model.S(1640,2939) curated (PR #222)

2989. PA kinase (1-16:1, 2-18:1), Golgi membrane (reversible) (r_3337_REV)
   ADP + 1,2-diacylglycerol 3-diphosphate (1-16:1, 2-18:1) => phosphatidate (1-16:1, 2-18:1) + H+ + ATP  (Golgi membrane)
   Note: NOTES: model.S(1640,2939) curated (PR #222)

2990. phosphatidate (1-16:1, 2-18:1) transport, ER membrane-Golgi membrane (reversible) (r_3802_REV)
   phosphatidate (1-16:1, 2-18:1) [Golgi membrane] => phosphatidate (1-16:1, 2-18:1) [endoplasmic reticulum membrane]

2991. phosphatidate (1-16:1, 2-18:1) transport, ER membrane-mitochondrial membrane (r_3764)
   phosphatidate (1-16:1, 2-18:1) [endoplasmic reticulum membrane] => phosphatidate (1-16:1, 2-18:1) [mitochondrial membrane]

2992. phosphatidate (1-16:1, 2-18:1) transport, ER membrane-mitochondrial membrane (reversible) (r_3764_REV)
   phosphatidate (1-16:1, 2-18:1) [mitochondrial membrane] => phosphatidate (1-16:1, 2-18:1) [endoplasmic reticulum membrane]

2993. phosphatidate (1-16:1, 2-18:1) transport, ER membrane-Golgi membrane (r_3802)
   phosphatidate (1-16:1, 2-18:1) [endoplasmic reticulum membrane] => phosphatidate (1-16:1, 2-18:1) [Golgi membrane]

2994. phosphatidate (1-16:1, 2-18:1) transport, ER membrane-vacuolar membrane (r_3834)
   phosphatidate (1-16:1, 2-18:1) [endoplasmic reticulum membrane] => phosphatidate (1-16:1, 2-18:1) [vacuolar membrane]

2995. PA kinase (1-16:1, 2-18:1), vacuolar membrane (r_3345)
   phosphatidate (1-16:1, 2-18:1) + H+ + ATP => ADP + 1,2-diacylglycerol 3-diphosphate (1-16:1, 2-18:1)  (vacuolar membrane)
   Note: NOTES: model.S(1658,2947) curated (PR #222)

2996. PA kinase (1-16:1, 2-18:1), vacuolar membrane (reversible) (r_3345_REV)
   ADP + 1,2-diacylglycerol 3-diphosphate (1-16:1, 2-18:1) => phosphatidate (1-16:1, 2-18:1) + H+ + ATP  (vacuolar membrane)
   Note: NOTES: model.S(1658,2947) curated (PR #222)

2997. phosphatidate (1-16:1, 2-18:1) transport, ER membrane-vacuolar membrane (reversible) (r_3834_REV)
   phosphatidate (1-16:1, 2-18:1) [vacuolar membrane] => phosphatidate (1-16:1, 2-18:1) [endoplasmic reticulum membrane]

2998. phosphatidate (1-16:1, 2-18:1) [endoplasmic reticulum membrane] SLIME rxn (r_4083)
   phosphatidate (1-16:1, 2-18:1) [endoplasmic reticulum membrane] => 0.672924 phosphatidate backbone [endoplasmic reticulum membrane] + 0.254413 C16:1 chain [cytoplasm] + 0.282467 C18:1 chain [cytoplasm]
   Note: NOTES: pseudo-reaction part of the SLIMEr formalism (PR #112); units in mg/gDWh

2999. phosphatidate (1-16:1, 2-18:1) transport, lipid particle-ER membrane (reversible) (r_3756_REV)
   phosphatidate (1-16:1, 2-18:1) [endoplasmic reticulum membrane] => phosphatidate (1-16:1, 2-18:1) [lipid particle]

3000. phosphatidate (1-16:1, 2-18:1) transport, lipid particle-ER membrane (r_3756)
   phosphatidate (1-16:1, 2-18:1) [lipid particle] => phosphatidate (1-16:1, 2-18:1) [endoplasmic reticulum membrane]

3001. phosphatidate (1-16:1, 2-18:1) transport, cell envelope-ER membrane (reversible) (r_3908_REV)
   phosphatidate (1-16:1, 2-18:1) [endoplasmic reticulum membrane] => phosphatidate (1-16:1, 2-18:1) [cell envelope]

3002. phosphatidate (1-16:1, 2-18:1) transport, cell envelope-ER membrane (r_3908)
   phosphatidate (1-16:1, 2-18:1) [cell envelope] => phosphatidate (1-16:1, 2-18:1) [endoplasmic reticulum membrane]

3003. DGPP phosphatase (1-18:0, 2-18:1), Golgi membrane (No1) (r_3238No1)
   H2O [Golgi membrane] + 1,2-diacylglycerol 3-diphosphate (1-18:0, 2-18:1) [Golgi membrane] + 2.4002e-05 prot_Q04396 [cytoplasm] => phosphate [Golgi membrane] + phosphatidate (1-18:0, 2-18:1) [Golgi membrane] + 2 H+ [Golgi membrane]
   Genes: LPP1 [YDR503C]

3004. PA kinase (1-18:0, 2-18:1), Golgi membrane (r_3338)
   phosphatidate (1-18:0, 2-18:1) + H+ + ATP => ADP + 1,2-diacylglycerol 3-diphosphate (1-18:0, 2-18:1)  (Golgi membrane)
   Note: NOTES: model.S(1640,2940) curated (PR #222)

3005. PA kinase (1-18:0, 2-18:1), Golgi membrane (reversible) (r_3338_REV)
   ADP + 1,2-diacylglycerol 3-diphosphate (1-18:0, 2-18:1) => phosphatidate (1-18:0, 2-18:1) + H+ + ATP  (Golgi membrane)
   Note: NOTES: model.S(1640,2940) curated (PR #222)

3006. phosphatidate (1-18:0, 2-18:1) transport, ER membrane-Golgi membrane (reversible) (r_3803_REV)
   phosphatidate (1-18:0, 2-18:1) [Golgi membrane] => phosphatidate (1-18:0, 2-18:1) [endoplasmic reticulum membrane]

3007. phosphatidate (1-18:0, 2-18:1) transport, ER membrane-Golgi membrane (r_3803)
   phosphatidate (1-18:0, 2-18:1) [endoplasmic reticulum membrane] => phosphatidate (1-18:0, 2-18:1) [Golgi membrane]

3008. phosphatidate (1-18:0, 2-18:1) transport, ER membrane-vacuolar membrane (r_3835)
   phosphatidate (1-18:0, 2-18:1) [endoplasmic reticulum membrane] => phosphatidate (1-18:0, 2-18:1) [vacuolar membrane]

3009. PA kinase (1-18:0, 2-18:1), vacuolar membrane (r_3346)
   phosphatidate (1-18:0, 2-18:1) + H+ + ATP => ADP + 1,2-diacylglycerol 3-diphosphate (1-18:0, 2-18:1)  (vacuolar membrane)
   Note: NOTES: model.S(1658,2948) curated (PR #222)

3010. PA kinase (1-18:0, 2-18:1), vacuolar membrane (reversible) (r_3346_REV)
   ADP + 1,2-diacylglycerol 3-diphosphate (1-18:0, 2-18:1) => phosphatidate (1-18:0, 2-18:1) + H+ + ATP  (vacuolar membrane)
   Note: NOTES: model.S(1658,2948) curated (PR #222)

3011. phosphatidate (1-18:0, 2-18:1) transport, ER membrane-vacuolar membrane (reversible) (r_3835_REV)
   phosphatidate (1-18:0, 2-18:1) [vacuolar membrane] => phosphatidate (1-18:0, 2-18:1) [endoplasmic reticulum membrane]

3012. phosphatidate (1-18:0, 2-18:1) [endoplasmic reticulum membrane] SLIME rxn (r_4085)
   phosphatidate (1-18:0, 2-18:1) [endoplasmic reticulum membrane] => 0.702993 phosphatidate backbone [endoplasmic reticulum membrane] + 0.284483 C18:0 chain [cytoplasm] + 0.282467 C18:1 chain [cytoplasm]
   Note: NOTES: pseudo-reaction part of the SLIMEr formalism (PR #112); units in mg/gDWh

3013. phosphatidate (1-18:0, 2-18:1) transport, lipid particle-ER membrane (reversible) (r_3757_REV)
   phosphatidate (1-18:0, 2-18:1) [endoplasmic reticulum membrane] => phosphatidate (1-18:0, 2-18:1) [lipid particle]

3014. phosphatidate (1-18:0, 2-18:1) transport, lipid particle-ER membrane (r_3757)
   phosphatidate (1-18:0, 2-18:1) [lipid particle] => phosphatidate (1-18:0, 2-18:1) [endoplasmic reticulum membrane]

3015. phosphatidate (1-18:0, 2-18:1) transport, cell envelope-ER membrane (reversible) (r_3909_REV)
   phosphatidate (1-18:0, 2-18:1) [endoplasmic reticulum membrane] => phosphatidate (1-18:0, 2-18:1) [cell envelope]

3016. phosphatidate (1-18:0, 2-18:1) transport, cell envelope-ER membrane (r_3909)
   phosphatidate (1-18:0, 2-18:1) [cell envelope] => phosphatidate (1-18:0, 2-18:1) [endoplasmic reticulum membrane]

3017. DGPP phosphatase (1-18:1, 2-18:1), Golgi membrane (No1) (r_3239No1)
   H2O [Golgi membrane] + 1,2-diacylglycerol 3-diphosphate (1-18:1, 2-18:1) [Golgi membrane] + 2.4002e-05 prot_Q04396 [cytoplasm] => phosphate [Golgi membrane] + phosphatidate (1-18:1, 2-18:1) [Golgi membrane] + 2 H+ [Golgi membrane]
   Genes: LPP1 [YDR503C]

3018. PA kinase (1-18:1, 2-18:1), Golgi membrane (r_3339)
   phosphatidate (1-18:1, 2-18:1) + H+ + ATP => ADP + 1,2-diacylglycerol 3-diphosphate (1-18:1, 2-18:1)  (Golgi membrane)
   Note: NOTES: model.S(1640,2941) curated (PR #222)

3019. PA kinase (1-18:1, 2-18:1), Golgi membrane (reversible) (r_3339_REV)
   ADP + 1,2-diacylglycerol 3-diphosphate (1-18:1, 2-18:1) => phosphatidate (1-18:1, 2-18:1) + H+ + ATP  (Golgi membrane)
   Note: NOTES: model.S(1640,2941) curated (PR #222)

3020. phosphatidate (1-18:1, 2-18:1) transport, ER membrane-Golgi membrane (reversible) (r_3804_REV)
   phosphatidate (1-18:1, 2-18:1) [Golgi membrane] => phosphatidate (1-18:1, 2-18:1) [endoplasmic reticulum membrane]

3021. phosphatidate (1-18:1, 2-18:1) transport, ER membrane-Golgi membrane (r_3804)
   phosphatidate (1-18:1, 2-18:1) [endoplasmic reticulum membrane] => phosphatidate (1-18:1, 2-18:1) [Golgi membrane]

3022. phosphatidate (1-18:1, 2-18:1) transport, ER membrane-vacuolar membrane (r_3836)
   phosphatidate (1-18:1, 2-18:1) [endoplasmic reticulum membrane] => phosphatidate (1-18:1, 2-18:1) [vacuolar membrane]

3023. PA kinase (1-18:1, 2-18:1), vacuolar membrane (r_3347)
   phosphatidate (1-18:1, 2-18:1) + H+ + ATP => ADP + 1,2-diacylglycerol 3-diphosphate (1-18:1, 2-18:1)  (vacuolar membrane)
   Note: NOTES: model.S(1658,2949) curated (PR #222)

3024. PA kinase (1-18:1, 2-18:1), vacuolar membrane (reversible) (r_3347_REV)
   ADP + 1,2-diacylglycerol 3-diphosphate (1-18:1, 2-18:1) => phosphatidate (1-18:1, 2-18:1) + H+ + ATP  (vacuolar membrane)
   Note: NOTES: model.S(1658,2949) curated (PR #222)

3025. phosphatidate (1-18:1, 2-18:1) transport, ER membrane-vacuolar membrane (reversible) (r_3836_REV)
   phosphatidate (1-18:1, 2-18:1) [vacuolar membrane] => phosphatidate (1-18:1, 2-18:1) [endoplasmic reticulum membrane]

3026. phosphatidate (1-18:1, 2-18:1) [endoplasmic reticulum membrane] SLIME rxn (r_4087)
   phosphatidate (1-18:1, 2-18:1) [endoplasmic reticulum membrane] => 0.700978 phosphatidate backbone [endoplasmic reticulum membrane] + 0.564934 C18:1 chain [cytoplasm]
   Note: NOTES: pseudo-reaction part of the SLIMEr formalism (PR #112); units in mg/gDWh

3027. phosphatidate (1-18:1, 2-18:1) transport, lipid particle-ER membrane (reversible) (r_3758_REV)
   phosphatidate (1-18:1, 2-18:1) [endoplasmic reticulum membrane] => phosphatidate (1-18:1, 2-18:1) [lipid particle]

3028. phosphatidate (1-18:1, 2-18:1) transport, lipid particle-ER membrane (r_3758)
   phosphatidate (1-18:1, 2-18:1) [lipid particle] => phosphatidate (1-18:1, 2-18:1) [endoplasmic reticulum membrane]

3029. phosphatidate (1-18:1, 2-18:1) transport, cell envelope-ER membrane (reversible) (r_3910_REV)
   phosphatidate (1-18:1, 2-18:1) [endoplasmic reticulum membrane] => phosphatidate (1-18:1, 2-18:1) [cell envelope]

3030. phosphatidate (1-18:1, 2-18:1) transport, cell envelope-ER membrane (r_3910)
   phosphatidate (1-18:1, 2-18:1) [cell envelope] => phosphatidate (1-18:1, 2-18:1) [endoplasmic reticulum membrane]

3031. lysoPA phosphatase (16:0), Golgi membrane (No1) (r_3248No1)
   H2O [Golgi membrane] + 1-acyl-sn-glycerol 3-phosphate (16:0) [Golgi membrane] + 2.4002e-05 prot_Q04396 [cytoplasm] => phosphate [Golgi membrane] + 2 H+ [Golgi membrane] + 1-monoglyceride (16:0) [Golgi membrane]
   Genes: LPP1 [YDR503C]

3032. lysoPA phosphatase (16:1), Golgi membrane (No1) (r_3249No1)
   H2O [Golgi membrane] + 1-acyl-sn-glycerol 3-phosphate (16:1) [Golgi membrane] + 2.4002e-05 prot_Q04396 [cytoplasm] => phosphate [Golgi membrane] + 2 H+ [Golgi membrane] + 1-monoglyceride (16:1) [Golgi membrane]
   Genes: LPP1 [YDR503C]

3033. lysoPA phosphatase (18:0), Golgi membrane (No1) (r_3250No1)
   H2O [Golgi membrane] + 1-acyl-sn-glycerol 3-phosphate (18:0) [Golgi membrane] + 2.4002e-05 prot_Q04396 [cytoplasm] => phosphate [Golgi membrane] + 2 H+ [Golgi membrane] + 1-monoglyceride (18:0) [Golgi membrane]
   Genes: LPP1 [YDR503C]

3034. lysoPA phosphatase (18:1), Golgi membrane (No1) (r_3251No1)
   H2O [Golgi membrane] + 1-acyl-sn-glycerol 3-phosphate (18:1) [Golgi membrane] + 2.4002e-05 prot_Q04396 [cytoplasm] => phosphate [Golgi membrane] + 2 H+ [Golgi membrane] + 1-monoglyceride (18:1) [Golgi membrane]
   Genes: LPP1 [YDR503C]

3035. prot_Q04409_exchange
   => prot_Q04409  (cytoplasm)
   Genes: EMI2 [YDR516C]

3036. prot_Q04430_exchange
   => prot_Q04430  (cytoplasm)
   Genes: CAB1 [YDR531W]

3037. prot_Q04432_exchange
   => prot_Q04432  (cytoplasm)
   Genes: HSP31 [YDR533C]

3038. prot_Q04458_exchange
   => prot_Q04458  (cytoplasm)
   Genes: HFD1 [YMR110C]

3039. D-Glyceraldehyde:NAD+ oxidoreductase (No1) (r_4291No1)
   D-glyceraldehyde + H2O + NAD + 4.1152e-06 prot_Q04458 => 2 H+ + NADH + D-Glycerate  (cytoplasm)
   Genes: HFD1 [YMR110C]

3040. D-Glyceraldehyde:NAD+ oxidoreductase (reversible) (No1) (r_4291_REVNo1)
   2 H+ + NADH + D-Glycerate + 1.1574e-06 prot_Q04458 => D-glyceraldehyde + H2O + NAD  (cytoplasm)
   Genes: HFD1 [YMR110C]

3041. Indole-3-acetaldehyde:NAD+ oxidoreductase (No1) (r_4294No1)
   H2O + indol-3-ylacetaldehyde + NAD + 4.1152e-06 prot_Q04458 => 2 H+ + indole-3-acetate + NADH  (cytoplasm)
   Genes: HFD1 [YMR110C]

3042. 2-Propyn-1-al:NAD+ oxidoreductase (No1) (r_4295No1)
   H2O + NAD + 2-Propynal + 4.1152e-06 prot_Q04458 => 2 H+ + NADH + Propynoate  (cytoplasm)
   Genes: HFD1 [YMR110C]

3043. 2-Propyn-1-al:NAD+ oxidoreductase (reversible) (No1) (r_4295_REVNo1)
   2 H+ + NADH + Propynoate + 1.1574e-06 prot_Q04458 => H2O + NAD + 2-Propynal  (cytoplasm)
   Genes: HFD1 [YMR110C]

3044. D-Glucuronolactone:NAD+ oxidoreductase (No1) (r_4296No1)
   2 H2O + NAD + D-Glucuronolactone + 4.1152e-06 prot_Q04458 => 3 H+ + NADH + D-Glucarate  (cytoplasm)
   Genes: HFD1 [YMR110C]

3045. 4-Trimethylammoniobutanal:NAD+ 1-oxidoreductase; 4-Trimethylammoniobutanal:NAD+ oxidoreductase (No1) (r_4297No1)
   H2O + NAD + 4-Trimethylammoniobutanal + 4.1152e-06 prot_Q04458 => 2 H+ + NADH + 4-Trimethylammoniobutanoate  (cytoplasm)
   Genes: HFD1 [YMR110C]

3046. 4-Trimethylammoniobutanal:NAD+ 1-oxidoreductase; 4-Trimethylammoniobutanal:NAD+ oxidoreductase (reversible) (No1) (r_4297_REVNo1)
   2 H+ + NADH + 4-Trimethylammoniobutanoate + 1.1574e-06 prot_Q04458 => H2O + NAD + 4-Trimethylammoniobutanal  (cytoplasm)
   Genes: HFD1 [YMR110C]

3047. (S)-Methylmalonate semialdehyde:NAD+ oxidoreductase (No1) (r_4298No1)
   H2O + NAD + (S)-Methylmalonate semialdehyde + 4.1152e-06 prot_Q04458 => 2 H+ + NADH + Methylmalonate  (cytoplasm)
   Genes: HFD1 [YMR110C]

3048. (S)-Methylmalonate semialdehyde:NAD+ oxidoreductase (reversible) (No1) (r_4298_REVNo1)
   2 H+ + NADH + Methylmalonate + 1.1574e-06 prot_Q04458 => H2O + NAD + (S)-Methylmalonate semialdehyde  (cytoplasm)
   Genes: HFD1 [YMR110C]

3049. Imidazole acetaldehyde:NAD+ oxidoreductase (No1) (r_4299No1)
   H2O + NAD + Imidazole-4-acetaldehyde + 4.1152e-06 prot_Q04458 => 2 H+ + NADH + Imidazole-4-acetate  (cytoplasm)
   Genes: HFD1 [YMR110C]

3050. Imidazole acetaldehyde:NAD+ oxidoreductase (reversible) (No1) (r_4299_REVNo1)
   2 H+ + NADH + Imidazole-4-acetate + 1.1574e-06 prot_Q04458 => H2O + NAD + Imidazole-4-acetaldehyde  (cytoplasm)
   Genes: HFD1 [YMR110C]

3051. 3alpha,7alpha-Dihydroxy-5beta-cholestan-26-al:NAD+ oxidoreductase (No1) (r_4300No1)
   H2O + NAD + 3alpha,7alpha-Dihydroxy-5beta-cholestan-26-al + 4.1152e-06 prot_Q04458 => 2 H+ + NADH + 3alpha,7alpha-Dihydroxy-5beta-cholestanate  (cytoplasm)
   Genes: HFD1 [YMR110C]

3052. 3alpha,7alpha-Dihydroxy-5beta-cholestan-26-al:NAD+ oxidoreductase (reversible) (No1) (r_4300_REVNo1)
   2 H+ + NADH + 3alpha,7alpha-Dihydroxy-5beta-cholestanate + 1.1574e-06 prot_Q04458 => H2O + NAD + 3alpha,7alpha-Dihydroxy-5beta-cholestan-26-al  (cytoplasm)
   Genes: HFD1 [YMR110C]

3053. 5-Hydroxyindoleacetaldehyde:NAD+ oxidoreductase (No1) (r_4301No1)
   H2O + NAD + 5-Hydroxyindoleacetaldehyde + 4.1152e-06 prot_Q04458 => 2 H+ + NADH + 5-Hydroxyindoleacetate  (cytoplasm)
   Genes: HFD1 [YMR110C]

3054. 5-Hydroxyindoleacetaldehyde:NAD+ oxidoreductase (reversible) (No1) (r_4301_REVNo1)
   2 H+ + NADH + 5-Hydroxyindoleacetate + 1.1574e-06 prot_Q04458 => H2O + NAD + 5-Hydroxyindoleacetaldehyde  (cytoplasm)
   Genes: HFD1 [YMR110C]

3055. N4-Acetylaminobutanal:NAD+ oxidoreductase (No1) (r_4302No1)
   H2O + NAD + N4-Acetylaminobutanal + 4.1152e-06 prot_Q04458 => 2 H+ + NADH + 4-Acetamidobutanoate  (cytoplasm)
   Genes: HFD1 [YMR110C]

3056. N4-Acetylaminobutanal:NAD+ oxidoreductase (reversible) (No1) (r_4302_REVNo1)
   2 H+ + NADH + 4-Acetamidobutanoate + 1.1574e-06 prot_Q04458 => H2O + NAD + N4-Acetylaminobutanal  (cytoplasm)
   Genes: HFD1 [YMR110C]

3057. Fatty aldehyde dehydrogenase HFD1 (EC 1.2.1.3) (No1) (r_4303No1)
   H2O + NAD + trans-3-Chloroallyl aldehyde + 4.1152e-06 prot_Q04458 => 2 H+ + NADH + trans-3-Chloroacrylic acid  (cytoplasm)
   Genes: HFD1 [YMR110C]

3058. Fatty aldehyde dehydrogenase HFD1 (EC 1.2.1.3) (reversible) (No1) (r_4303_REVNo1)
   2 H+ + NADH + trans-3-Chloroacrylic acid + 1.1574e-06 prot_Q04458 => H2O + NAD + trans-3-Chloroallyl aldehyde  (cytoplasm)
   Genes: HFD1 [YMR110C]

3059. Fatty aldehyde dehydrogenase HFD1 (EC 1.2.1.3) (No1) (r_4304No1)
   H2O + NAD + cis-3-Chloroallyl aldehyde + 4.1152e-06 prot_Q04458 => 2 H+ + NADH + cis-3-Chloroacrylic acid  (cytoplasm)
   Genes: HFD1 [YMR110C]

3060. Fatty aldehyde dehydrogenase HFD1 (EC 1.2.1.3) (reversible) (No1) (r_4304_REVNo1)
   2 H+ + NADH + cis-3-Chloroacrylic acid + 1.1574e-06 prot_Q04458 => H2O + NAD + cis-3-Chloroallyl aldehyde  (cytoplasm)
   Genes: HFD1 [YMR110C]

3061. Chloroacetaldehyde:NAD+ oxidoreductase (No1) (r_4305No1)
   H2O + NAD + Chloroacetaldehyde + 4.1152e-06 prot_Q04458 => 2 H+ + NADH + Chloroacetic acid  (cytoplasm)
   Genes: HFD1 [YMR110C]

3062. Chloroacetaldehyde:NAD+ oxidoreductase (reversible) (No1) (r_4305_REVNo1)
   2 H+ + NADH + Chloroacetic acid + 1.1574e-06 prot_Q04458 => H2O + NAD + Chloroacetaldehyde  (cytoplasm)
   Genes: HFD1 [YMR110C]

3063. Aldehyde:NAD+ oxidoreductase (No1) (r_4306No1)
   H2O + NAD + Perillyl aldehyde + 4.1152e-06 prot_Q04458 => 2 H+ + NADH + Perillic acid  (cytoplasm)
   Genes: HFD1 [YMR110C]

3064. Aldehyde:NAD+ oxidoreductase (reversible) (No1) (r_4306_REVNo1)
   2 H+ + NADH + Perillic acid + 1.1574e-06 prot_Q04458 => H2O + NAD + Perillyl aldehyde  (cytoplasm)
   Genes: HFD1 [YMR110C]

3065. farnesal:NAD+ oxidoreductase (No1) (r_4307No1)
   H2O + NAD + 2-trans,6-trans-Farnesal + 4.1152e-06 prot_Q04458 => 2 H+ + NADH + Farnesoic acid  (cytoplasm)
   Genes: HFD1 [YMR110C]

3066. farnesal:NAD+ oxidoreductase (reversible) (No1) (r_4307_REVNo1)
   2 H+ + NADH + Farnesoic acid + 1.1574e-06 prot_Q04458 => H2O + NAD + 2-trans,6-trans-Farnesal  (cytoplasm)
   Genes: HFD1 [YMR110C]

3067. prot_Q04533_exchange
   => prot_Q04533  (cytoplasm)
   Genes: YML082W

3068. prot_Q04728_exchange
   => prot_Q04728  (cytoplasm)
   Genes: ARG7 [YMR062C]

3069. prot_Q04792_exchange
   => prot_Q04792  (cytoplasm)
   Genes: GAD1 [YMR250W]

3070. prot_Q04806_exchange
   => prot_Q04806  (cytoplasm)
   Genes: GTO3 [YMR251W]

3071. prot_Q04894_exchange
   => prot_Q04894  (cytoplasm)
   Genes: ADH6 [YMR318C]

3072. prot_Q04902_exchange
   => prot_Q04902  (cytoplasm)
   Genes: SNO4 [YMR322C]

3073. prot_Q04935_exchange
   => prot_Q04935  (cytoplasm)
   Genes: COX20 [YDR231C]

3074. prot_Q04952_exchange
   => prot_Q04952  (cytoplasm)
   Genes: FKS3 [YMR306W]

3075. prot_Q04958_exchange
   => prot_Q04958  (cytoplasm)
   Genes: NTE1 [YML059C]

3076. prot_Q05016_exchange
   => prot_Q05016  (cytoplasm)
   Genes: ORA1 [YMR226C]

3077. prot_Q05506_exchange
   => prot_Q05506  (cytoplasm)
   Genes: YDR341C

3078. prot_Q05521_exchange
   => prot_Q05521  (cytoplasm)
   Genes: DPP1 [YDR284C]

3079. prot_Q05533_exchange
   => prot_Q05533  (cytoplasm)
   Genes: INM2 [YDR287W]

3080. prot_Q05567_exchange
   => prot_Q05567  (cytoplasm)
   Genes: DPL1 [YDR294C]

3081. prot_Q05584_exchange
   => prot_Q05584  (cytoplasm)
   Genes: GLO2 [YDR272W]

3082. prot_Q05779_exchange
   => prot_Q05779  (cytoplasm)
   Genes: COQ9 [YLR201C]

3083. prot_Q05788_exchange
   => prot_Q05788  (cytoplasm)
   Genes: PNP1 [YLR209C]

3084. prot_Q05871_exchange
   => prot_Q05871  (cytoplasm)
   Genes: ECI1 [YLR284C]

3085. prot_Q05874_exchange
   => prot_Q05874  (cytoplasm)
   Genes: NNT1 [YLR285W]

3086. prot_Q05902_exchange
   => prot_Q05902  (cytoplasm)
   Genes: ECM38 [YLR299W]

3087. prot_Q05911_exchange
   => prot_Q05911  (cytoplasm)
   Genes: ADE13 [YLR359W]

3088. prot_Q05979_exchange
   => prot_Q05979  (cytoplasm)
   Genes: BNA5 [YLR231C]

3089. prot_Q06005_exchange
   => prot_Q06005  (cytoplasm)
   Genes: LIP2 [YLR239C]

3090. prot_Q06137_exchange
   => prot_Q06137  (cytoplasm)
   Genes: YLR345W

3091. prot_Q06147_exchange
   => prot_Q06147  (cytoplasm)
   Genes: LCB5 [YLR260W]

3092. prot_Q06178_exchange
   => prot_Q06178  (cytoplasm)
   Genes: NMA1 [YLR328W]

3093. prot_Q06204_exchange
   => prot_Q06204  (cytoplasm)
   Genes: NGK1 [YLR446W]

3094. ATP:beta-D-glucose 6-phosphotransferase (No1) (r_4284No1)
   ATP + beta-D-Glucose + 4.4587e-06 prot_Q06204 => ADP + H+ + beta-D-Glucose 6-phosphate  (cytoplasm)
   Genes: NGK1 [YLR446W]

3095. ATP:D-glucosamine 6-phosphotransferase (No1) (r_4286No1)
   ATP + D-Glucosamine + 4.4587e-06 prot_Q06204 => ADP + alpha-D-glucosamine 6-phosphate + H+  (cytoplasm)
   Genes: NGK1 [YLR446W]

3096. glucosamine-6-phosphate deaminase (r_0465)
   alpha-D-glucosamine 6-phosphate + H2O => ammonium + D-fructose 6-phosphate  (cytoplasm)

3097. D-tagatose 6-phosphate 4-epimerase (reversible) (r_4394_REV)
   D-fructose 6-phosphate => D-tagatofuranose 6-phosphate  (cytoplasm)
   Note: NOTES: added after the Biolog update (PR #149); D-tagatose_C Source

3098. D-tagatose 6-phosphate 4-epimerase (r_4394)
   D-tagatofuranose 6-phosphate => D-fructose 6-phosphate  (cytoplasm)
   Note: NOTES: added after the Biolog update (PR #149); D-tagatose_C Source